# Solute transport > channels > AMT family

Organism: Beta vulgaris subsp. vulgaris
Source: MapMan bin assignment (MapMan store resource 534)

Solute transport > channels > AMT family > ammonium transporter (AMT1) (5):
- bv3_069690_chur
- bv4_077340_doya
- bv4_077360_rcip
- bv7_166190_cmyu
- bv7_172350_uupo

Solute transport > channels > AMT family > ammonium transporter (AMT2/3) (1):
bv_008290_khfz

Identifier: 24.3.4
Parent bin: Solute transport > channels
Child terms with annotated genes: Solute transport > channels > AMT family > ammonium transporter (AMT1) (5); Solute transport > channels > AMT family > ammonium transporter (AMT2/3) (1)
